Organism: Idiomarina tyrosinivorans. Proteins placed by automatic annotation (unreviewed entries).

Sub-pathway: S-adenosyl-L-methionine from L-methionine
Step 1 of 1: methionine adenosyltransferase (EC 2.5.1.6). Genes: metK (CWI84_03735, A0A432ZS95)
  L-methionine + ATP + H2O = S-adenosyl-L-methionine + phosphate + diphosphate [RHEA:21080]

Pathway: S-adenosyl-L-methionine biosynthesis (amino-acid biosynthesis) in Idiomarina tyrosinivorans.
